Organism: Paracoccus sigandri. Proteins placed by automatic annotation (unreviewed entries).

Sub-pathway: cob(II)yrinate a,c-diamide from precorrin-2 (aerobic route)
Step 9 of 10: hydrogenobyrinic acid a,c-diamide synthase (glutamine-hydrolyzing) (EC 6.3.5.9). Genes: cobB (D3P05_22495, A0A418ZT12)
  hydrogenobyrinate + 2 L-glutamine + 2 ATP + 2 H2O = hydrogenobyrinate a,c-diamide + 2 L-glutamate + 2 ADP + 2 phosphate + 2 H(+) [RHEA:12544]

Sub-pathway: adenosylcobalamin from cob(II)yrinate a,c-diamide
Step 2 of 7: corrinoid adenosyltransferase (EC 2.5.1.17). Genes: cobO (D3P05_23520, A0A418ZRM3), D3P05_08605 (A0A419A7Y0)
  2 cob(II)alamin + reduced [electron-transfer flavoprotein] + 2 ATP = 2 adenosylcob(III)alamin + 2 triphosphate + oxidized [electron-transfer flavoprotein] + 3 H(+) [RHEA:28671]
  2 cob(II)yrinate a,c diamide + reduced [electron-transfer flavoprotein] + 2 ATP = 2 adenosylcob(III)yrinate a,c-diamide + 2 triphosphate + oxidized [electron-transfer flavoprotein] + 3 H(+) [RHEA:11528]
Step 5 of 7: adenosylcobinamide-phosphate guanylyltransferase (EC 2.7.7.62); adenosylcobinamide kinase (EC 2.7.1.156). Genes: D3P05_13270 (A0A419A5G0)
  adenosylcob(III)inamide phosphate + GTP + H(+) = adenosylcob(III)inamide-GDP + diphosphate [RHEA:22712]
  adenosylcob(III)inamide + ATP = adenosylcob(III)inamide phosphate + ADP + H(+) [RHEA:15769]
  adenosylcob(III)inamide + GTP = adenosylcob(III)inamide phosphate + GDP + H(+) [RHEA:15765]
Step 7 of 7: adenosylcobinamide-GDP ribazoletransferase (EC 2.7.8.26). Genes: cobS (D3P05_13260, A0A419A5F1)
  alpha-ribazole 5'-phosphate + adenosylcob(III)inamide-GDP = adenosylcob(III)alamin 5'-phosphate + GMP + H(+) [RHEA:23560]
  alpha-ribazole + adenosylcob(III)inamide-GDP = adenosylcob(III)alamin + GMP + H(+) [RHEA:16049]

Not placed at a step:
Member: threonine-phosphate decarboxylase (EC 4.1.1.81). Genes: D3P05_17530 (A0A419A2J4)
  O-phospho-L-threonine + H(+) = (R)-1-aminopropan-2-yl phosphate + CO2 [RHEA:11492]
Other members. Genes: cobH (D3P05_23320, A0A418ZRN5), cbiE (D3P05_22480, A0A418ZSW4), cobM (D3P05_22490, A0A418ZTD3), D3P05_22465 (A0A418ZTZ7), cobJ (D3P05_22470, A0A418ZU13), D3P05_22475 (A0A418ZU92), cobQ (D3P05_14090, A0A419A4W9), cobD (D3P05_06005, A0A419A9P5)

Pathway: adenosylcobalamin biosynthesis (cofactor biosynthesis) in Paracoccus sigandri.
